Organism: Homo sapiens

Predicted complexes listed under this subunit:
UGT1A3, [this subunit] [hu.MAP3]

Subunit: UGT1A5